L-arginine degradation via AST pathway in Idiomarina ramblicola

Class: Amino-acid degradation. Proteins placed by automatic annotation (unreviewed entries).

Sub-pathway: L-glutamate and succinate from L-arginine
Step 2 of 5: N-succinylarginine dihydrolase (EC 3.5.3.23). Genes: astB (CWI78_10555, A0A432YVC2)
  N(2)-succinyl-L-arginine + 2 H2O + 2 H(+) = N(2)-succinyl-L-ornithine + 2 NH4(+) + CO2 [RHEA:19533]
Step 4 of 5: succinylglutamate-semialdehyde dehydrogenase (EC 1.2.1.71). Genes: astD (CWI78_11180, A0A432YUQ6)
  N-succinyl-L-glutamate 5-semialdehyde + NAD(+) + H2O = N-succinyl-L-glutamate + NADH + 2 H(+) [RHEA:10812]
Step 5 of 5: succinylglutamate desuccinylase (EC 3.5.1.96). Genes: astE (CWI78_02455, A0A432Z645)
  N-succinyl-L-glutamate + H2O = L-glutamate + succinate [RHEA:15169]
